L-tryptophan biosynthesis in Desulforamulus profundi

Class: Amino-acid biosynthesis. Proteins placed by automatic annotation (unreviewed entries).

Sub-pathway: L-tryptophan from chorismate
Step 3 of 5: phosphoribosylanthranilate isomerase (EC 5.3.1.24). Genes: trpF (P378_03865, A0A2C6MHP4)
  N-(5-phospho-beta-D-ribosyl)anthranilate = 1-(2-carboxyphenylamino)-1-deoxy-D-ribulose 5-phosphate [RHEA:21540]
Step 4 of 5: indole-3-glycerol-phosphate synthase (EC 4.1.1.48). Genes: trpC (P378_03860, A0A2C6L3Q2)
  1-(2-carboxyphenylamino)-1-deoxy-D-ribulose 5-phosphate + H(+) = (1S,2R)-1-C-(indol-3-yl)glycerol 3-phosphate + CO2 + H2O [RHEA:23476]
Step 5 of 5: tryptophan synthase (EC 4.2.1.20). Genes: trpA (P378_03875, A0A2C6MIE6)
  (1S,2R)-1-C-(indol-3-yl)glycerol 3-phosphate + L-serine = D-glyceraldehyde 3-phosphate + L-tryptophan + H2O [RHEA:10532]
